Organism: Thellungiella parvula
Source: TparvulaCyc enzyme list, placed on PMN pathways by enzyme name (computationally predicted pathway/genome database)

Steps:
1. ATP + 4-amino-2-methyl-5-pyrimidinemethanol => H+ + ADP + 4-amino-2-methyl-5-(phosphooxymethyl)pyrimidine (EC 2.7.1.49)
   enzyme: hydroxymethylpyrimidine kinase, encoded by TP1G20400
2. 4-amino-2-methyl-5-(phosphooxymethyl)pyrimidine + ATP => 4-amino-2-methyl-5-(diphosphooxymethyl)pyrimidine + ADP (EC 2.7.4.7)
   enzyme: phosphomethylpyrimidine kinase, encoded by TP1G20400

Genes (1): TP1G20400

The pathway described above is: hydroxymethylpyrimidine salvage

Identifier: PWY-6910
Synonyms: HMP salvage
Pathway class: Thiamine Diphosphate Salvage
Linked pathways: 4-amino-2-methyl-5-(diphosphooxymethyl)pyrimidine -> hydroxymethylpyrimidine salvage -> 4-amino-2-methyl-5-diphosphomethylpyrimidine biosynthesis
Evidence in the reference record: experimental

Summary (from the reference record of this pathway):
General Background Thiamin diphosphate, also known as vitamin B1, is known to play a fundamental role in energy metabolism. It is an essential cofactor for a variety of enzymes such as transketolase, pyruvate dehydrogenase, pyruvate decarboxylase, and α-ketoglutarate dehydrogenase [PMID 15326535]. Its discovery followed from the original early research on the anti-beriberi factor found in rice bran. Beriberi, a neurological disease, was particularly prevalent in Asia, where the refining of rice resulted in the removal of the thiamin-containing husk. Thiamin is synthesized de novo by microorganisms, plants and some lower eukaryotes (e.g. Plasmodium), but not by higher eukaryotes, which must obtain it through their diet. About This Pathway Since the de novo biosynthesis of thiamin diphosphate is a very complex process, many organisms possess various salvage pathways thart enable them to rescue thiamin fragments obtained from the environment. This pathway describes the salvage of hydroxymethylpyrimidine (HMP), a degradation product of thiamin that can be generated by thiaminase enzymes. The salvaged HMP is phosphorylated to form 4-amino-2-methyl-5-diphosphomethylpyrimidine, which is incorporated into the de novo thiamin biosynthetic pathway [PMID 18054064]. In most cases the salvage reaction is catalyzed by the biosynthetic enzyme that catalyzes the following reaction, which is part of the de novo pathway.
